# Ether lipid metabolism - Pogonomyrmex barbatus (red harvester ant)
KEGG pathway pbar00565
Organism: Pogonomyrmex barbatus (red harvester ant) (Eukaryotes > Animals > Insects > Hymenoptera)
Projected from a reference pathway through KEGG orthologs, so not all of it need apply to this organism.
Class: Metabolism > Lipid metabolism

## Reactions
  1-(1-Alkenyl)-sn-glycero-3-phosphocholine => sn-Glycero-3-phosphocholine. 1-(1-Alkenyl)-sn-glycero-3-phosphocholine + H2O <=> Aldehyde + sn-Glycero-3-phosphocholine (R02745, EC 3.3.2.2). Catalysed by alkenylglycerophosphocholine hydrolase: 105426028.
  sn-Glycero-3-phosphoethanolamine => 1-(1-Alkenyl)-sn-glycero-3-phosphoethanolamine. 1-(1-Alkenyl)-sn-glycero-3-phosphoethanolamine + H2O <=> Aldehyde + sn-Glycero-3-phosphoethanolamine (R03415, EC 3.3.2.2). Catalysed by alkenylglycerophosphocholine hydrolase: 105426028.
  O-1-Alk-1-enyl-2-acyl-sn-glycero-3-phosphoethanolamine => 1-(1-Alkenyl)-sn-glycero-3-phosphoethanolamine. O-1-Alk-1-enyl-2-acyl-sn-glycero-3-phosphoethanolamine + H2O <=> 1-(1-Alkenyl)-sn-glycero-3-phosphoethanolamine + Carboxylate (R07379, EC 3.1.1.4). Catalysed by secretory phospholipase A2: 105424558, 105427587, 105429643, 105429656, Pla2 (105430140), 105430361, GXIVsPLA2 (105431240), 105433812; phospholipase B1, membrane-associated: 105427078; calcium-independent phospholipase A2: iPLA2-VIA (105428233).
  1-(1-Alkenyl)-sn-glycero-3-phosphoethanolamine => 1-(1-Alkenyl)-sn-glycero-3-phosphate. 1-(1-Alkenyl)-sn-glycero-3-phosphoethanolamine + H2O <=> 1-(1-Alkenyl)-sn-glycero-3-phosphate + Ethanolamine (R07388, EC 3.1.4.39). Catalysed by lysophospholipase D: 105425508.
  O-1-Alk-1-enyl-2-acyl-sn-glycero-3-phosphoethanolamine <=> 1-Alkenyl-2-acylglycerol. O-1-Alk-1-enyl-2-acyl-sn-glycero-3-phosphoethanolamine + CMP <=> 1-Alkenyl-2-acylglycerol + CDP-ethanolamine (R07384, EC 2.7.8.1). Catalysed by ethanolaminephosphotransferase: 105434101; choline/ethanolamine phosphotransferase: bbc (105433149).
  O-1-Alk-1-enyl-2-acyl-sn-glycero-3-phosphoethanolamine => 2-Acyl-1-(1-alkenyl)-sn-glycero-3-phosphate. O-1-Alk-1-enyl-2-acyl-sn-glycero-3-phosphoethanolamine + H2O <=> 2-Acyl-1-(1-alkenyl)-sn-glycero-3-phosphate + Ethanolamine (R07385, EC 3.1.4.4). Catalysed by phospholipase D1/2: Pld (105427752); phospholipase D3/4: 105428003.
  1-Alkyl-2-acetyl-sn-glycerol => 2-Acetyl-1-alkyl-sn-glycero-3-phosphocholine. CDP-choline + 1-Alkyl-2-acetyl-sn-glycerol <=> CMP + 2-Acetyl-1-alkyl-sn-glycero-3-phosphocholine (R04321, EC 2.7.8.2). Catalysed by choline/ethanolamine phosphotransferase: bbc.
  2-Acetyl-1-alkyl-sn-glycero-3-phosphocholine => 1-Organyl-2-lyso-sn-glycero-3-phosphocholine. 2-Acetyl-1-alkyl-sn-glycero-3-phosphocholine + H2O <=> 1-Organyl-2-lyso-sn-glycero-3-phosphocholine + Acetate (R04452, EC 3.1.1.47). Catalysed by platelet-activating factor acetylhydrolase IB subunit alpha: Lis-1 (105422189).
  1-Organyl-2-lyso-sn-glycero-3-phosphocholine => 2-Acetyl-1-alkyl-sn-glycero-3-phosphocholine. Acetyl-CoA + 1-Organyl-2-lyso-sn-glycero-3-phosphocholine <=> CoA + 2-Acetyl-1-alkyl-sn-glycero-3-phosphocholine (R03437, EC 2.3.1.67). Catalysed by lysophosphatidylcholine acyltransferase / lyso-PAF acetyltransferase: LPCAT (105432762).
  1-Organyl-2-lyso-sn-glycero-3-phosphocholine => 1-Radyl-2-acyl-sn-glycero-3-phosphocholine. Acyl-CoA + 1-Organyl-2-lyso-sn-glycero-3-phosphocholine <=> CoA + 1-Radyl-2-acyl-sn-glycero-3-phosphocholine (R03438, EC 2.3.1.23). Catalysed by lysophosphatidylcholine acyltransferase / lyso-PAF acetyltransferase: LPCAT.
  1-Radyl-2-acyl-sn-glycero-3-phosphocholine => 1-Organyl-2-lyso-sn-glycero-3-phosphocholine. 1-Radyl-2-acyl-sn-glycero-3-phosphocholine + H2O <=> 1-Organyl-2-lyso-sn-glycero-3-phosphocholine + Carboxylate (R07387, EC 3.1.1.4). Catalysed by secretory phospholipase A2: 105424558, 105427587, 105429643, 105429656, Pla2, 105430361, GXIVsPLA2, 105433812; phospholipase B1, membrane-associated: 105427078; calcium-independent phospholipase A2: iPLA2-VIA.
  2-Acyl-1-alkyl-sn-glycero-3-phosphate => 1-Alkyl-2-acylglycerol. 2-Acyl-1-alkyl-sn-glycero-3-phosphate + H2O <=> 1-Alkyl-2-acylglycerol + Orthophosphate (R04162, EC 3.1.3.4). Catalysed by phospholipid phosphatase: wun (105427153), 105432241.
  1-Alkyl-2-acylglycerol => 1-Alkyl-2-acylglycerophosphoethanolamine. CDP-ethanolamine + 1-Alkyl-2-acylglycerol <=> CMP + 1-Alkyl-2-acylglycerophosphoethanolamine (R06364, EC 2.7.8.1). Catalysed by ethanolaminephosphotransferase: 105434101; choline/ethanolamine phosphotransferase: bbc.
  1-Alkyl-2-acylglycerophosphoethanolamine => O-1-Alk-1-enyl-2-acyl-sn-glycero-3-phosphoethanolamine. 1-Alkyl-2-acylglycerophosphoethanolamine + 2 Ferrocytochrome b5 + Oxygen + 2 H+ <=> O-1-Alk-1-enyl-2-acyl-sn-glycero-3-phosphoethanolamine + 2 Ferricytochrome b5 + 2 H2O (R04571, EC 1.14.19.77). Catalysed by plasmanylethanolamine desaturase: Kua (105428449).
  1-Alkyl-2-acylglycerol => 1-Radyl-2-acyl-sn-glycero-3-phosphocholine. 1-Alkyl-2-acylglycerol + CDP-choline <=> 1-Radyl-2-acyl-sn-glycero-3-phosphocholine + CMP (R07389, EC 2.7.8.2). Catalysed by choline/ethanolamine phosphotransferase: bbc.
  Acylglycerone phosphate => O-Alkylglycerone phosphate. Acylglycerone phosphate + Long-chain alcohol <=> O-Alkylglycerone phosphate + Long-chain acid anion (R04311, EC 2.5.1.26). Catalysed by alkyldihydroxyacetonephosphate synthase: Agps (105430375).

## Other genes on the map
  [EC:3.1.4.39]
